One subsystem of Path2Models BMID000000140358, a genome-scale metabolic model of Xanthomonas campestris pv. vesicatoria (strain 85-10): 6 reactions and 10 genes.
The model assigns no subsystems; reactions are grouped by the KEGG pathway of their KEGG reaction, so a group may be only a fragment of its pathway. Arrows are two-way because the pipeline did not curate directions.

- H2O + citraconate(2-) <=> D-erythro-3-methylmalate(2-) in the intracellular. R03898 (EC 4.2.1.35), encoded by XCV3585 or XCV3586.
- NADH(2-) + CO(2) + 2-oxobutanoate <=> D-erythro-3-methylmalate(2-) + NAD(+) in the intracellular. (2R,3S)-3-methylmalate:NAD+ oxidoreductase (EC 1.1.1.85, 1.1.1.n5), encoded by XCV3584.
- H2O + citraconate(2-) <=> D-citramalate(2-) in the intracellular. (R)-2-Methylmalate hydro-lyase (EC 4.2.1.35), encoded by XCV3585 or XCV3586.
- H(+) + 2 pyruvate <=> CO(2) + 2-acetyllactate in the intracellular. pyruvate:pyruvate acetaldehydetransferase (decarboxylating) (EC 2.2.1.6, 4.1.3.18), encoded by XCV3580 or XCV3581 or MetaCyc_GJF8_3684_MONOMER or MetaCyc_GJF8_3683_MONOMER.
- 2 pyruvate <=> 4-hydroxy-4-methyl-2-oxoglutarate(2-) in the intracellular. 4-hydroxy-4-methyl-2-oxoglutarate pyruvate-lyase (pyruvate-forming) (EC 4.1.3.17), encoded by XCV4253.
- CoA + itaconate(2-) + ATP <=> itaconyl-CoA(5-) + ADP + phosphate in the intracellular. Itaconate:CoA ligase (ADP-forming) (EC 6.2.1.5), encoded by XCV3348 or XCV3349.

Subsystem: C5-Branched dibasic acid metabolism